Lipid metabolism > phytosterol metabolism
Zea mays, MapMan bin assignment (MapMan store resource 537)

Identifier: 5.5
Parent bin: Lipid metabolism
Child terms with annotated genes: Lipid metabolism > phytosterol metabolism > plant sterol pathway (20); Lipid metabolism > phytosterol metabolism > phytosterol C4-demethylation complex (15); Lipid metabolism > phytosterol metabolism > phytosterol glycosylation (4); Lipid metabolism > phytosterol metabolism > phytosterol esterification (6); Lipid metabolism > phytosterol metabolism > phytosterol homeostasis (1)

Lipid metabolism > phytosterol metabolism > plant sterol pathway (20):
- LOC100282407 (delta-7-sterol-C5)
- LOC100191975 (putative cytochrome P450 superfamily protein)
- LOC107305676 (Cytochrome P450 710A1)
- LOC100282501 (cycloartenol-C-24-methyltransferase 1)
- LOC109946003 (obtusifoliol 14-alpha demethylase)
- LOC100382691 (cytochrome P450-like protein)
- LOC100273258 (uncharacterized LOC100273258)
- LOC103652962 (obtusifoliol 14-alpha demethylase)
- LOC100282855 (delta-7-sterol-C5)
- LOC103635655 (obtusifoliol 14-alpha demethylase)
- LOC100276578 (uncharacterized LOC100276578)
- LOC542549 (nana plant2)
- LOC100281352 (delta(14)-sterol reductase)
- LOC732747 (sterol-8,7-isomerase)
- LOC103649921 (probable 3-beta-hydroxysteroid-Delta(8),Delta(7)-isomerase)
- LOC100192647 (sterol methyl transferase 2)
- LOC100282753 (24-methylenesterol C-methyltransferase 2)
- LOC100283632 (cycloeucalenol cycloisomerase)
- LOC100282098 (uncharacterized LOC100282098)
- LOC100383359 (putative cytochrome P450 superfamily protein)

Lipid metabolism > phytosterol metabolism > phytosterol C4-demethylation complex (15):
LOC100281761 LOC100282314 LOC100283692 LOC100284174 LOC100284209 LOC100285327 LOC100285810 LOC100285879 LOC100383338 LOC103647586 LOC103650041 LOC103651911 LOC103651914 LOC542766 Zm00001d029451

Lipid metabolism > phytosterol metabolism > phytosterol glycosylation (4):
LOC100193516, LOC100285431, LOC103646857, LOC103647205

Lipid metabolism > phytosterol metabolism > phytosterol esterification (6):
LOC100384378, Zm00001d003390, LOC100283756, LOC100280777, LOC100285318, LOC100192487

Lipid metabolism > phytosterol metabolism > phytosterol homeostasis (1):
- LOC100383714 (uncharacterized LOC100383714)
